GDP-L-fucose biosynthesis via de novo pathway in Azospirillum oryzae

Class: Nucleotide-sugar biosynthesis. Proteins placed by automatic annotation (unreviewed entries).

Sub-pathway: GDP-L-fucose from GDP-alpha-D-mannose
Step 2 of 2: GDP-L-fucose synthase (EC 1.1.1.271). Genes: fcl (HUE56_00465, A0A6N1ABU0), fcl (HUE56_04335, A0A6N1AE62)
  GDP-beta-L-fucose + NADP(+) = GDP-4-dehydro-alpha-D-rhamnose + NADPH + H(+) [RHEA:18885]
